Organism: Falsiruegeria litorea R37. Proteins placed by automatic annotation (unreviewed entries).

Member: acyl phosphate:glycerol-3-phosphate acyltransferase (EC 2.3.1.275). Genes: plsY (TRL7639_03689, A0A1Y5TMH1)
  an acyl phosphate + sn-glycerol 3-phosphate = a 1-acyl-sn-glycero-3-phosphate + phosphate [RHEA:34075]
Member: phosphate acyltransferase (EC 2.3.1.274). Genes: plsX (TRL7639_02320, A0A1Y5SP94)
  a fatty acyl-[ACP] + phosphate = an acyl phosphate + holo-[ACP] [RHEA:42292]

Pathway: phospholipid metabolism (lipid metabolism) in Falsiruegeria litorea R37.
